A KEGG organism pathway
Organism: Paracoccus denitrificans (Prokaryotes > Bacteria > Alphaproteobacteria > Paracoccus)
Projected from a reference pathway through KEGG orthologs, so not all of it need apply to this organism.

Reaction sequence 1
Step 1: Malonyl-[acyl-carrier protein] => Malonyl-[acp] methyl ester. S-Adenosyl-L-methionine + Malonyl-[acyl-carrier protein] <=> S-Adenosyl-L-homocysteine + Malonyl-[acp] methyl ester (R09543, EC 2.1.1.197). Catalysed by malonyl-CoA O-methyltransferase: Pden_2921.
Step 2: Malonyl-[acp] methyl ester => 3-Ketoglutaryl-[acp] methyl ester. Malonyl-[acp] methyl ester + Malonyl-[acyl-carrier protein] <=> 3-Ketoglutaryl-[acp] methyl ester + CO2 + Acyl-carrier protein (R10115, EC 2.3.1.179, 2.3.1.41). Catalysed by 3-oxoacyl-[acyl-carrier-protein] synthase I: Pden_1650, Pden_2438; 3-oxoacyl-[acyl-carrier-protein] synthase II: Pden_2904.
Step 3: 3-Ketoglutaryl-[acp] methyl ester => 3-Hydroxyglutaryl-[acp] methyl ester. 3-Ketoglutaryl-[acp] methyl ester + NADPH + H+ <=> 3-Hydroxyglutaryl-[acp] methyl ester + NADP+ (R10116, EC 1.1.1.100). Catalysed by 3-oxoacyl-[acyl-carrier protein] reductase: Pden_2349, Pden_1769, Pden_3419, Pden_1255, Pden_3541, Pden_5053.
Step 4: 3-Hydroxyglutaryl-[acp] methyl ester => Enoylglutaryl-[acp] methyl ester. 3-Hydroxyglutaryl-[acp] methyl ester <=> Enoylglutaryl-[acp] methyl ester + H2O (R10117, EC 4.2.1.59). Catalysed by 3-hydroxyacyl-[acyl-carrier-protein] dehydratase: Pden_3906.
Step 5: Enoylglutaryl-[acp] methyl ester => Glutaryl-[acp] methyl ester. Enoylglutaryl-[acp] methyl ester + NADPH + H+ <=> Glutaryl-[acp] methyl ester + NADP+ (R10118, EC 1.3.1.10). Catalysed by enoyl-[acyl-carrier protein] reductase I: Pden_0857, Pden_1651.
Step 6: Glutaryl-[acp] methyl ester => 3-Ketopimeloyl-[acp] methyl ester. Glutaryl-[acp] methyl ester + Malonyl-[acyl-carrier protein] <=> 3-Ketopimeloyl-[acp] methyl ester + CO2 + Acyl-carrier protein (R10119, EC 2.3.1.179, 2.3.1.41). Catalysed by 3-oxoacyl-[acyl-carrier-protein] synthase I: Pden_1650, Pden_2438; 3-oxoacyl-[acyl-carrier-protein] synthase II: Pden_2904.
Step 7: 3-Ketopimeloyl-[acp] methyl ester => 3-Hydroxypimeloyl-[acp] methyl ester. 3-Ketopimeloyl-[acp] methyl ester + NADPH + H+ <=> 3-Hydroxypimeloyl-[acp] methyl ester + NADP+ (R10120, EC 1.1.1.100). Catalysed by 3-oxoacyl-[acyl-carrier protein] reductase: Pden_2349, Pden_1769, Pden_3419, Pden_1255, Pden_3541, Pden_5053.
Step 8: 3-Hydroxypimeloyl-[acp] methyl ester => Enoylpimeloyl-[acp] methyl ester. 3-Hydroxypimeloyl-[acp] methyl ester <=> Enoylpimeloyl-[acp] methyl ester + H2O (R10121, EC 4.2.1.59). Catalysed by 3-hydroxyacyl-[acyl-carrier-protein] dehydratase: Pden_3906.
Step 9: Enoylpimeloyl-[acp] methyl ester => Pimeloyl-[acyl-carrier protein] methyl ester. Enoylpimeloyl-[acp] methyl ester + NADPH + H+ <=> Pimeloyl-[acyl-carrier protein] methyl ester + NADP+ (R10122, EC 1.3.1.10). Catalysed by enoyl-[acyl-carrier protein] reductase I: Pden_0857, Pden_1651.
Step 10: Pimeloyl-[acyl-carrier protein] methyl ester => Pimeloyl-[acyl-carrier protein]. Pimeloyl-[acyl-carrier protein] methyl ester + H2O <=> Pimeloyl-[acyl-carrier protein] + Methanol (R09725, EC 3.1.1.85). Catalysed by pimeloyl-[acyl-carrier protein] methyl ester esterase: Pden_2920.

Reaction sequence 2
Step 1: Pimeloyl-[acyl-carrier protein] => 8-Amino-7-oxononanoate. Pimeloyl-[acyl-carrier protein] + L-Alanine <=> 8-Amino-7-oxononanoate + Acyl-carrier protein + CO2 (R10124, EC 2.3.1.47). Catalysed by 8-amino-7-oxononanoate synthase: Pden_2917.
Step 2: New starting compound: Pimeloyl-CoA => 8-Amino-7-oxononanoate. Pimeloyl-CoA + L-Alanine <=> 8-Amino-7-oxononanoate + CoA + CO2 (R03210, EC 2.3.1.47). Catalysed by 8-amino-7-oxononanoate synthase: Pden_2917.
Step 3: 8-Amino-7-oxononanoate => 7,8-Diaminononanoate. S-Adenosyl-L-methionine + 8-Amino-7-oxononanoate <=> S-Adenosyl-4-methylthio-2-oxobutanoate + 7,8-Diaminononanoate (R03231, EC 2.6.1.62). Catalysed by adenosylmethionine---8-amino-7-oxononanoate aminotransferase: Pden_2919.
Step 4: 7,8-Diaminononanoate => Dethiobiotin. ATP + 7,8-Diaminononanoate + CO2 <=> ADP + Orthophosphate + Dethiobiotin (R03182, EC 6.3.3.3). Catalysed by dethiobiotin synthetase: Pden_2918.
Step 5: Dethiobiotin => Biotin. Dethiobiotin + Sulfur donor + 2 S-Adenosyl-L-methionine + 2 e- + 2 H+ <=> Biotin + 2 L-Methionine + 2 5'-Deoxyadenosine (R01078, EC 2.8.1.6). Catalysed by biotin synthase: Pden_2916, Pden_1433.

Further reactions
- 8-Amino-7-(carboxyamino)nonanoate => Dethiobiotin. 8-Amino-7-(carboxyamino)nonanoate + ATP <=> Dethiobiotin + ADP + Orthophosphate (R12934, EC 6.3.3.3). Catalysed by dethiobiotin synthetase: Pden_2918.
- Biotin => Biotinyl-5'-AMP. ATP + Biotin <=> Diphosphate + Biotinyl-5'-AMP (R01074, EC 6.3.4.15). Catalysed by BirA family transcriptional regulator, biotin operon repressor / biotin---[acetyl-CoA-carboxylase] ligase: Pden_2230.
- Biotinyl-5'-AMP => Holo-[carboxylase]. Biotinyl-5'-AMP + Apo-[carboxylase] <=> AMP + Holo-[carboxylase] (R05145, EC 6.3.4.15). Catalysed by BirA family transcriptional regulator, biotin operon repressor / biotin---[acetyl-CoA-carboxylase] ligase: Pden_2230.
- Biotin sulfoxide => Biotin. Biotin sulfoxide + NADPH + H+ <=> Biotin + NADP+ + H2O (R10127, EC 1.-.-.-). Catalysed by biotin/methionine sulfoxide reductase: Pden_4593.

The pathway described above: Biotin metabolism - Paracoccus denitrificans
KEGG pathway pde00780
Class: Metabolism > Metabolism of cofactors and vitamins

Modules complete in this genome
- Biotin biosynthesis, pimeloyl-ACP/CoA => biotin (M00123)
- Pimeloyl-ACP biosynthesis, BioC-BioH pathway, malonyl-ACP => pimeloyl-ACP (M00572)
